A KEGG organism pathway
Organism: Citrobacter sp. TSA-1 (Prokaryotes > Bacteria > Enterobacteria > Citrobacter)
Projected from a reference pathway through KEGG orthologs, so not all of it need apply to this organism.

## Reaction sequence 1
(1) Malonyl-[acyl-carrier protein] => Malonyl-[acp] methyl ester. S-Adenosyl-L-methionine + Malonyl-[acyl-carrier protein] <=> S-Adenosyl-L-homocysteine + Malonyl-[acp] methyl ester (R09543, EC 2.1.1.197). Catalysed by malonyl-CoA O-methyltransferase: bioC (HF677_015875).
(2) Malonyl-[acp] methyl ester => 3-Ketoglutaryl-[acp] methyl ester. Malonyl-[acp] methyl ester + Malonyl-[acyl-carrier protein] <=> 3-Ketoglutaryl-[acp] methyl ester + CO2 + Acyl-carrier protein (R10115, EC 2.3.1.179, 2.3.1.41). Catalysed by 3-oxoacyl-[acyl-carrier-protein] synthase I: fabB (HF677_007265); 3-oxoacyl-[acyl-carrier-protein] synthase II: fabF (HF677_014500).
(3) 3-Ketoglutaryl-[acp] methyl ester => 3-Hydroxyglutaryl-[acp] methyl ester. 3-Ketoglutaryl-[acp] methyl ester + NADPH + H+ <=> 3-Hydroxyglutaryl-[acp] methyl ester + NADP+ (R10116, EC 1.1.1.100). Catalysed by 3-oxoacyl-[acyl-carrier protein] reductase: fabG (HF677_014510), HF677_015535.
(4) 3-Hydroxyglutaryl-[acp] methyl ester => Enoylglutaryl-[acp] methyl ester. 3-Hydroxyglutaryl-[acp] methyl ester <=> Enoylglutaryl-[acp] methyl ester + H2O (R10117, EC 4.2.1.59). Catalysed by 3-hydroxyacyl-[acyl-carrier-protein] dehydratase: fabZ (HF677_019040).
(5) Enoylglutaryl-[acp] methyl ester => Glutaryl-[acp] methyl ester. Enoylglutaryl-[acp] methyl ester + NADPH + H+ <=> Glutaryl-[acp] methyl ester + NADP+ (R10118, EC 1.3.1.10). Catalysed by enoyl-[acyl-carrier protein] reductase I: fabI (HF677_011075).
(6) Glutaryl-[acp] methyl ester => 3-Ketopimeloyl-[acp] methyl ester. Glutaryl-[acp] methyl ester + Malonyl-[acyl-carrier protein] <=> 3-Ketopimeloyl-[acp] methyl ester + CO2 + Acyl-carrier protein (R10119, EC 2.3.1.179, 2.3.1.41). Catalysed by 3-oxoacyl-[acyl-carrier-protein] synthase I: fabB; 3-oxoacyl-[acyl-carrier-protein] synthase II: fabF.
(7) 3-Ketopimeloyl-[acp] methyl ester => 3-Hydroxypimeloyl-[acp] methyl ester. 3-Ketopimeloyl-[acp] methyl ester + NADPH + H+ <=> 3-Hydroxypimeloyl-[acp] methyl ester + NADP+ (R10120, EC 1.1.1.100). Catalysed by 3-oxoacyl-[acyl-carrier protein] reductase: fabG, HF677_015535.
(8) 3-Hydroxypimeloyl-[acp] methyl ester => Enoylpimeloyl-[acp] methyl ester. 3-Hydroxypimeloyl-[acp] methyl ester <=> Enoylpimeloyl-[acp] methyl ester + H2O (R10121, EC 4.2.1.59). Catalysed by 3-hydroxyacyl-[acyl-carrier-protein] dehydratase: fabZ.
(9) Enoylpimeloyl-[acp] methyl ester => Pimeloyl-[acyl-carrier protein] methyl ester. Enoylpimeloyl-[acp] methyl ester + NADPH + H+ <=> Pimeloyl-[acyl-carrier protein] methyl ester + NADP+ (R10122, EC 1.3.1.10). Catalysed by enoyl-[acyl-carrier protein] reductase I: fabI.
(10) Pimeloyl-[acyl-carrier protein] methyl ester => Pimeloyl-[acyl-carrier protein]. Pimeloyl-[acyl-carrier protein] methyl ester + H2O <=> Pimeloyl-[acyl-carrier protein] + Methanol (R09725, EC 3.1.1.85). Catalysed by pimeloyl-[acyl-carrier protein] methyl ester esterase: bioH (HF677_001425).

## Reaction sequence 2
(1) Pimeloyl-[acyl-carrier protein] => 8-Amino-7-oxononanoate. Pimeloyl-[acyl-carrier protein] + L-Alanine <=> 8-Amino-7-oxononanoate + Acyl-carrier protein + CO2 (R10124, EC 2.3.1.47). Catalysed by 8-amino-7-oxononanoate synthase: bioF (HF677_015880).
(2) New starting compound: Pimeloyl-CoA => 8-Amino-7-oxononanoate. Pimeloyl-CoA + L-Alanine <=> 8-Amino-7-oxononanoate + CoA + CO2 (R03210, EC 2.3.1.47). Catalysed by 8-amino-7-oxononanoate synthase: bioF.
(3) 8-Amino-7-oxononanoate => 7,8-Diaminononanoate. S-Adenosyl-L-methionine + 8-Amino-7-oxononanoate <=> S-Adenosyl-4-methylthio-2-oxobutanoate + 7,8-Diaminononanoate (R03231, EC 2.6.1.62). Catalysed by adenosylmethionine---8-amino-7-oxononanoate aminotransferase: bioA (HF677_015890).
(4) 7,8-Diaminononanoate => Dethiobiotin. ATP + 7,8-Diaminononanoate + CO2 <=> ADP + Orthophosphate + Dethiobiotin (R03182, EC 6.3.3.3). Catalysed by dethiobiotin synthetase: bioD (HF677_012135), bioD (HF677_015870).
(5) Dethiobiotin => Biotin. Dethiobiotin + Sulfur donor + 2 S-Adenosyl-L-methionine + 2 e- + 2 H+ <=> Biotin + 2 L-Methionine + 2 5'-Deoxyadenosine (R01078, EC 2.8.1.6). Catalysed by biotin synthase: bioB (HF677_015885).

## Further reactions
* 8-Amino-7-(carboxyamino)nonanoate => Dethiobiotin. 8-Amino-7-(carboxyamino)nonanoate + ATP <=> Dethiobiotin + ADP + Orthophosphate (R12934, EC 6.3.3.3). Catalysed by dethiobiotin synthetase: bioD.
* Biotin => Biotinyl-5'-AMP. ATP + Biotin <=> Diphosphate + Biotinyl-5'-AMP (R01074, EC 6.3.4.15). Catalysed by BirA family transcriptional regulator, biotin operon repressor / biotin---[acetyl-CoA-carboxylase] ligase: birA (HF677_022445).
* Biotinyl-5'-AMP => Holo-[carboxylase]. Biotinyl-5'-AMP + Apo-[carboxylase] <=> AMP + Holo-[carboxylase] (R05145, EC 6.3.4.15). Catalysed by BirA family transcriptional regulator, biotin operon repressor / biotin---[acetyl-CoA-carboxylase] ligase: birA.
* Biotin sulfoxide => Biotin. Biotin sulfoxide + NADPH + H+ <=> Biotin + NADP+ + H2O (R10127, EC 1.-.-.-). Catalysed by biotin/methionine sulfoxide reductase: HF677_000840.

This pathway is Biotin metabolism - Citrobacter sp. TSA-1.
KEGG pathway cib00780
Class: Metabolism > Metabolism of cofactors and vitamins

## Modules complete in this genome
* Biotin biosynthesis, pimeloyl-ACP/CoA => biotin (M00123)
* Pimeloyl-ACP biosynthesis, BioC-BioH pathway, malonyl-ACP => pimeloyl-ACP (M00572)
